L-lysine degradation via saccharopine pathway in Falsiroseomonas algicola

Class: Amino-acid degradation. Proteins placed by automatic annotation (unreviewed entries).

Sub-pathway: glutaryl-CoA from L-lysine
Step 6 of 6: dihydrolipoyllysine-residue succinyltransferase (EC 2.3.1.61). Genes: odhB (G3576_22850, A0A6M1LR50)
  N(6)-[(R)-dihydrolipoyl]-L-lysyl-[protein] + succinyl-CoA = N(6)-[(R)-S(8)-succinyldihydrolipoyl]-L-lysyl-[protein] + CoA [RHEA:15213]
